Organism: Zostera marina
Source: MapMan bin assignment (PLAZA 5.0)

Nucleoporin (1):
Zosma04g02610

Nucleoporin (1):
Zosma05g23130

MapMan bin: Protein translocation > nucleus > nucleocytoplasmic transport > nuclear pore complex (NPC) > transmembrane ring
Identifier: 23.5.1.1.4
Parent bin: Protein translocation > nucleus > nucleocytoplasmic transport > nuclear pore complex (NPC)
Child terms with annotated genes: Protein translocation > nucleus > nucleocytoplasmic transport > nuclear pore complex (NPC) > transmembrane ring > nucleoporin (GP210) (1); Protein translocation > nucleus > nucleocytoplasmic transport > nuclear pore complex (NPC) > transmembrane ring > nucleoporin (NDC1) (1)
